One subsystem of EMBL GEMs Lutibacter oricola DSM 24956, a genome-scale metabolic model of Lutibacter oricola DSM 24956: 3 reactions and 1 gene.
The model file names no subsystems; reactions are grouped by the subsystem or pathway that their identifiers have in BiGG, VMH, KEGG or MetaCyc, so a group may be only a fragment of its pathway.

reaction | equation | compartment | EC | gene rule | PMID
Mannase | H2O + Mannotetraose -> D-Mannose + Mannotriose (beta-1,4) | cytosol | - | WP_090119630.1 | -
Mannase | H2O + Mannotriose (beta-1,4) -> D-Mannose + Mannobiose (beta-1,4) | cytosol | - | WP_090119630.1 | -
Mannase | H2O + Mannobiose (beta-1,4) -> 2 D-Mannose | cytosol | - | WP_090119630.1 | -

Subsystem: Mannan Metabolism